Tricarboxylic acid cycle in Gloeomargarita lithophora Alchichica-D10

Class: Carbohydrate metabolism. Proteins placed by automatic annotation (unreviewed entries).

Sub-pathway: (S)-malate from fumarate
Step 1 of 1: fumarate hydratase (EC 4.2.1.2). Genes: fumC (GlitD10_2316, A0A1J0AFD8)
  (S)-malate = fumarate + H2O [RHEA:12460]

Sub-pathway: isocitrate from oxaloacetate
Step 1 of 2: citrate synthase (unknown stereospecificity) (EC 2.3.3.16); citrate (Si)-synthase (EC 2.3.3.1). Genes: gltA (GlitD10_0946, A0A1J0ABF5)
  oxaloacetate + acetyl-CoA + H2O = citrate + CoA + H(+) [RHEA:16845]
Step 2 of 2: aconitate hydratase (EC 4.2.1.3); 2-methylisocitrate dehydratase (EC 4.2.1.99). Genes: acnB (GlitD10_0093, A0A1J0A8Y1)
  citrate = D-threo-isocitrate [RHEA:10336]
  (2S,3R)-3-hydroxybutane-1,2,3-tricarboxylate = 2-methyl-cis-aconitate + H2O [RHEA:17941]
